Galactose metabolism in Cochlearius cochlearius

Class: Carbohydrate metabolism. Proteins placed by automatic annotation (unreviewed entries).

Member: aldose 1-epimerase (EC 5.1.3.3). Genes: Galm (COCCOC_R12844, A0A7K8PQ51)
  alpha-D-glucose = beta-D-glucose [RHEA:10264]
  alpha-D-galactose = beta-D-galactose [RHEA:28675]
Member: UDP-glucose--hexose-1-phosphate uridylyltransferase (EC 2.7.7.12). Genes: Galt (COCCOC_R06508, A0A7K8P960)
  alpha-D-galactose 1-phosphate + UDP-alpha-D-glucose = alpha-D-glucose 1-phosphate + UDP-alpha-D-galactose [RHEA:13989]
Member: UDP-glucose 4-epimerase (EC 5.1.3.2); UDP-N-acetylglucosamine 4-epimerase (EC 5.1.3.7). Genes: Gale (COCCOC_R01616, A0A7K8P3A6)
  UDP-alpha-D-glucose = UDP-alpha-D-galactose [RHEA:22168]
  UDP-N-acetyl-alpha-D-glucosamine = UDP-N-acetyl-alpha-D-galactosamine [RHEA:20517]
